# Amino sugar and nucleotide sugar metabolism - Caulobacter inopinatus
KEGG pathway ciw00520
Organism: Caulobacter inopinatus (Prokaryotes > Bacteria > Alphaproteobacteria > Caulobacter)
Projected from a reference pathway through KEGG orthologs, so not all of it need apply to this organism.
Only part of this genome's gene assignments is listed here.
Class: Metabolism > Glycan biosynthesis and metabolism

UDP-MurNAc biosynthesis, Fru-6P => UDP-MurNAc (module M00995, complete in this genome):
1. D-Fructose 6-phosphate => D-Glucosamine 6-phosphate. L-Glutamine + D-Fructose 6-phosphate <=> L-Glutamate + D-Glucosamine 6-phosphate (R00768, EC 2.6.1.16). Catalysed by glutamine---fructose-6-phosphate transaminase (isomerizing): glmS (ABOZ73_03015).
2. D-Glucosamine 6-phosphate <=> alpha-D-Glucosamine 1-phosphate. Reaction R02060.
3. alpha-D-Glucosamine 1-phosphate => N-Acetyl-alpha-D-glucosamine 1-phosphate. Acetyl-CoA + alpha-D-Glucosamine 1-phosphate <=> CoA + N-Acetyl-alpha-D-glucosamine 1-phosphate (R05332, EC 2.3.1.157). Catalysed by bifunctional UDP-N-acetylglucosamine pyrophosphorylase / glucosamine-1-phosphate N-acetyltransferase: glmU (ABOZ73_02225).
4. N-Acetyl-alpha-D-glucosamine 1-phosphate => UDP-N-acetyl-alpha-D-glucosamine. UTP + N-Acetyl-alpha-D-glucosamine 1-phosphate <=> Diphosphate + UDP-N-acetyl-alpha-D-glucosamine (R00416, EC 2.7.7.23). Catalysed by bifunctional UDP-N-acetylglucosamine pyrophosphorylase / glucosamine-1-phosphate N-acetyltransferase: glmU.
5. UDP-N-acetyl-alpha-D-glucosamine => UDP-N-acetyl-3-(1-carboxyvinyl)-D-glucosamine. Phosphoenolpyruvate + UDP-N-acetyl-alpha-D-glucosamine <=> UDP-N-acetyl-3-(1-carboxyvinyl)-D-glucosamine + Orthophosphate (R00660, EC 2.5.1.7). Catalysed by UDP-N-acetylglucosamine 1-carboxyvinyltransferase: murA (ABOZ73_01730).
6. UDP-N-acetyl-3-(1-carboxyvinyl)-D-glucosamine => UDP-N-acetylmuramate. Reaction R03191 or R03192.

Further reactions:
  D-Glucose 1-phosphate <=> UDP-glucose. UTP + D-Glucose 1-phosphate <=> Diphosphate + UDP-glucose (R00289, EC 2.7.7.9). Catalysed by UTP--glucose-1-phosphate uridylyltransferase: galU (ABOZ73_11550).

Modules complete in this genome:
  UDP-GlcNAc biosynthesis, prokaryotes, Fru-6P => UDP-GlcNAc (M00909)
  UDP-MurNAc biosynthesis, Fru-6P => UDP-MurNAc (M00995)
